Organism: Vigna angularis

Inferred computationally, by protein orthology, from the curated rice pathway; names of forms and residue numbers follow that pathway's proteins.

Steps (the source gives no order):

Step 1. indole-3-acetyl-ala+H2O->indole-3-acetate+L-alanine
Reaction: indole-3-acetyl-ala + H2O → IAA + L-Ala
Compartment: cytosol
Enzyme or catalyst: IAA-amino acid hydrolase, hydrolase activity, acting on carbon-nitrogen (but not peptide) bonds, in linear amides (EC 3.5.1)
Where:
  indole-3-acetyl-ala = N-(indole-3-acetyl)-L-alanine
  IAA = indole-3-acetic acid
  L-Ala = L-alanine zwitterion
  IAA-amino acid hydrolase = any of LR48_Vigan406s023900, LOC108332032, LOC108331929

Step 2. indole-3-acetyl-leu+H2O->indole-3-acetate+L-leucine
Reaction: indole-3-acetyl-leu + H2O → L-Leu + IAA
Compartment: cytosol
Where:
  indole-3-acetyl-leu = N-(indole-3-acetyl)-L-leucine
  L-Leu = L-leucine zwitterion

Genes (3): LOC108331929, LOC108332032, LR48_Vigan406s023900

These steps make up the pathway: IAA biosynthesis II
Plant Reactome R-VAN-1119580; GO: indoleacetic acid conjugate metabolic process (GO:0033473)

Parent pathway: Hormone signaling, transport, and metabolism